CTP biosynthesis via salvage pathway in Bacteroides caccae CL03T12C61

Class: Pyrimidine metabolism. Proteins placed by automatic annotation (unreviewed entries).

Sub-pathway: CTP from cytidine
Step 1 of 3: uridine/cytidine kinase (EC 2.7.1.48). Genes: udk (HMPREF1061_01120, I9EME7)
  cytidine + ATP = CMP + ADP + H(+) [RHEA:24674]
  uridine + ATP = UMP + ADP + H(+) [RHEA:16825]
